One subsystem of AGORA2 Anaerococcus vaginalis ATCC 51170, a genome-scale metabolic model of Anaerococcus vaginalis ATCC 51170, version 2.01: 8 reactions and 5 genes.

- (S)-3-Hydroxyisobutyryl-CoA + H2O => 3-hydroxy-2-methylpropanoate + CoA + H+ in the cytosol. 3-hydroxyisobutyryl-CoA hydrolase (EC 3.1.2.4), encoded by g.2788.peg.1432 or g.2788.peg.1432.
- 3-hydroxy-2-methylpropanoate + NAD+ => 2-methyl-3-oxopropanoate + H+ + NADH in the cytosol. 3 hydroxyisobutyrate dehydrogenase (EC 1.1.1.31), encoded by g.2788.peg.1702.
- 2 isobutyryl-CoA(4-) + O2 => 2 2-Methylprop-2-enoyl-CoA + 2 H2O in the cytosol. acyl-CoA dehydrogenase (Isobutiryl-CoA) (EC 1.3.8.1), encoded by g.2788.peg.54 or g.2788.peg.553.
- H2O + L-leucine + NAD+ <=> 4-methyl-2-oxopentanoate + H+ + NADH + Ammonium in the cytosol. L-leucine:NAD+ oxidoreductase(deaminating) (EC 1.4.1.9), no gene assigned.
- 4-methyl-2-oxopentanoate + CoA + NAD+ <=> CO2 + Isovaleryl-CoA + NADH in the cytosol. 2-oxoisovalerate dehydrogenase (acylating; 4-methyl-2-oxopentaoate) (EC 1.2.1.25), no gene assigned.
- 2-methylacetoacetyl-CoA(4-) + CoA => Acetyl-CoA + Propanoyl-CoA in the cytosol. 2-Methylacetyl-CoA thiolase (EC 2.3.1.16), encoded by g.2788.peg.480.
- 3-methyl-2-oxopentanoate + CoA + NAD+ => 2-methylbutanoyl-CoA(4-) + CO2 + NADH in the cytosol. 2-oxoisovalerate dehydrogenase (acylating; 3-methyl-2-oxopentanoate) (EC 1.2.1.25), no gene assigned.
- 2 2-methylbutanoyl-CoA(4-) + O2 => 2 2-methylcrotonoyl-CoA(4-) + 2 H2O in the cytosol. (S)-2-methylbutanoyl-CoA:oxygen 2,3-oxidoreductase (EC 1.3.8.1), encoded by g.2788.peg.54 or g.2788.peg.553.

Subsystem: Valine, leucine, and isoleucine metabolism